Fatty acid synthesis in Blautia luti ERR1203942
Subsystem of AGORA2 Blautia luti ERR1203942, a genome-scale metabolic model of Blautia luti ERR1203942, version 2.01. It holds 88 reactions and 11 genes.

- ATP + CoA + tetradecanoate (n-C14:0) → AMP + Diphosphate + Tetradecanoyl-CoA (n-C14:0CoA) in the cytosol. Fatty-Acid- Coenzyme A Ligase (Tetradecanoate) (EC 6.2.1.3), encoded by ERR1203942.contigs.RAST.CDS.1360 or ERR1203942.contigs.RAST.CDS.1339 or ERR1203942.contigs.RAST.CDS.2218.
- ATP + CoA + Hexadecanoate (n-C16:0) → AMP + Palmitoyl-CoA (n-C16:0CoA) + Diphosphate in the cytosol. C160 Fatty Acid Activation (EC 6.2.1.3), encoded by ERR1203942.contigs.RAST.CDS.1360 or ERR1203942.contigs.RAST.CDS.1339 or ERR1203942.contigs.RAST.CDS.2218.
- ATP + CoA + Hexadecenoate (n-C16:1) ⇌ AMP + Hexadecenoyl-CoA (n-C16:1CoA) + Diphosphate in the cytosol. Fatty-Acid- Coenzyme A Ligase (Hexadecenoate), encoded by ERR1203942.contigs.RAST.CDS.2218 or ERR1203942.contigs.RAST.CDS.1339 or ERR1203942.contigs.RAST.CDS.1360.
- ATP + CoA + octadecanoate (n-C18:0) → AMP + Diphosphate + Stearoyl-CoA (n-C18:0CoA) in the cytosol. C180 Fatty Acid Activation (EC 6.2.1.3), encoded by ERR1203942.contigs.RAST.CDS.2218 or ERR1203942.contigs.RAST.CDS.1339 or ERR1203942.contigs.RAST.CDS.1360.
- ATP + CoA + octadecenoate (n-C18:1) → AMP + Octadecenoyl-CoA (n-C18:1CoA) + Diphosphate in the cytosol. C181 Fatty Acid Activation (EC 6.2.1.3), encoded by ERR1203942.contigs.RAST.CDS.2218 or ERR1203942.contigs.RAST.CDS.1339 or ERR1203942.contigs.RAST.CDS.1360.
- ATP + CoA + Fatty acid (Anteiso-C15:0) ⇌ fa4coa,Anteiso-C15:0 CoA Anteisopentadecanoyl-CoA + AMP + Diphosphate in the cytosol. fatty-acid--CoA ligase (ANTEISO15) (EC 6.2.1.3), encoded by ERR1203942.contigs.RAST.CDS.1339 or ERR1203942.contigs.RAST.CDS.2218 or ERR1203942.contigs.RAST.CDS.1360.
- ATP + CoA + Fatty acid (Anteiso-C17:0) ⇌ fa12coa,Anteiso-C17:0 CoA Anteisoheptadecanoyl-CoA + AMP + Diphosphate in the cytosol. fatty-acid--CoA ligase (ANTEISO17) (EC 6.2.1.3), encoded by ERR1203942.contigs.RAST.CDS.1360 or ERR1203942.contigs.RAST.CDS.1339 or ERR1203942.contigs.RAST.CDS.2218.
- ATP + CoA + Fatty acid (Iso-C14:0) ⇌ AMP + fa1coa,Iso-C14:0 CoA Isotetradecanoyl-CoA + Diphosphate in the cytosol. fatty-acid--CoA ligase (ISO14) (EC 6.2.1.3), encoded by ERR1203942.contigs.RAST.CDS.2218 or ERR1203942.contigs.RAST.CDS.1339 or ERR1203942.contigs.RAST.CDS.1360.
- ATP + CoA + Fatty acid (Iso-C15:0) ⇌ AMP + fa3coa,Iso-C15:0 CoA Isopentadecanoyl-CoA + Diphosphate in the cytosol. fatty-acid--CoA ligase (ISO15) (EC 6.2.1.3), encoded by ERR1203942.contigs.RAST.CDS.1360 or ERR1203942.contigs.RAST.CDS.2218 or ERR1203942.contigs.RAST.CDS.1339.
- ATP + CoA + Fatty acid (iso-C16:0) ⇌ AMP + fa6coa,Iso-C16:0 CoA Isohexadecanoyl-CoA + Diphosphate in the cytosol. fatty-acid--CoA ligase (ISO16) (EC 6.2.1.3), encoded by ERR1203942.contigs.RAST.CDS.1360 or ERR1203942.contigs.RAST.CDS.1339 or ERR1203942.contigs.RAST.CDS.2218.
- ATP + CoA + Fatty acid (Iso-C17:0) ⇌ AMP + fa11coa, Iso-C17:0 CoA Isoheptadecanoyl-CoA + Diphosphate in the cytosol. fatty-acid--CoA ligase (ISO17) (EC 6.2.1.3), encoded by ERR1203942.contigs.RAST.CDS.1339 or ERR1203942.contigs.RAST.CDS.2218 or ERR1203942.contigs.RAST.CDS.1360.
- 10-methyl-3-hydroxy-dodecanoyl-ACP → 10-methyl-trans-dodec-2-enoyl-ACP + H2O in the cytosol. 10-methyl-3-hydroxy-dodecanoyl-ACP hydro-lyase (EC 4.2.1.59), no gene assigned.
- 10-methyl-trans-dodec-2-enoyl-ACP + H+ + NADH → 10-methyl-dodecanoyl-ACP + NAD+ in the cytosol. 10-methyl-trans-dodec-2-enoyl-ACPNAD+ oxidoreductase (A-specific) (EC 1.3.1.9), no gene assigned.
- 10-methyl-dodecanoyl-ACP + H+ + Malonyl-[acyl-carrier protein] → 12-methyl-3-oxo-tetra-decanoyl-ACP + acyl carrier protein + CO2 in the cytosol. 10-methyl-dodecanoyl-ACPmalonyl-[acyl-carrier-protein] C-acyltransferase (decarboxylating) (EC 2.3.1.41), encoded by unknown gene and ERR1203942.contigs.RAST.CDS.3143.
- 12-methyl-3-oxo-tetra-decanoyl-ACP + H+ + NADPH ⇌ 12-methyl-3-hydroxy-tetra-decanoyl-ACP + NADP+ in the cytosol. 12-methyl-3-oxo-tetra-decanoyl-ACPNADP+ oxidoreductase (EC 1.1.1.100), encoded by ERR1203942.contigs.RAST.CDS.36 or ERR1203942.contigs.RAST.CDS.849 or ERR1203942.contigs.RAST.CDS.2546 or ERR1203942.contigs.RAST.CDS.951 or ERR1203942.contigs.RAST.CDS.3142 or ERR1203942.contigs.RAST.CDS.2016 or ERR1203942.contigs.RAST.CDS.500.
- 12-methyl-3-hydroxy-tetra-decanoyl-ACP → 12-methyl-trans-tetra-dec-2-enoyl-ACP + H2O in the cytosol. 12-methyl-3-hydroxy-tetra-decanoyl-ACP hydro-lyase (EC 4.2.1.59), no gene assigned.
- 12-methyl-trans-tetra-dec-2-enoyl-ACP + H+ + NADH → 12-methyl-tetra-decanoyl-ACP + NAD+ in the cytosol. 12-methyl-trans-tetra-dec-2-enoyl-ACPNAD+ oxidoreductase (A-specific) (EC 1.3.1.9), no gene assigned.
- 12-methyl-tetra-decanoyl-ACP + H+ + Malonyl-[acyl-carrier protein] → 14-methyl-3-oxo-hexa-decanoyl-ACP + acyl carrier protein + CO2 in the cytosol. 12-methyl-tetra-decanoyl-ACPmalonyl-[acyl-carrier-protein] C-acyltransferase (decarboxylating) (EC 2.3.1.41), encoded by ERR1203942.contigs.RAST.CDS.3143 and unknown gene.
- 14-methyl-3-oxo-hexa-decanoyl-ACP + H+ + NADPH ⇌ 14-methyl-3-hydroxy-hexa-decanoyl-ACP + NADP+ in the cytosol. 14-methyl-3-oxo-hexa-decanoyl-ACPNADP+ oxidoreductase (EC 1.1.1.100), encoded by ERR1203942.contigs.RAST.CDS.2546 or ERR1203942.contigs.RAST.CDS.951 or ERR1203942.contigs.RAST.CDS.849 or ERR1203942.contigs.RAST.CDS.36 or ERR1203942.contigs.RAST.CDS.3142 or ERR1203942.contigs.RAST.CDS.500 or ERR1203942.contigs.RAST.CDS.2016.
- 14-methyl-3-hydroxy-hexa-decanoyl-ACP → 14-methyl-trans-hexa-dec-2-enoyl-ACP + H2O in the cytosol. 14-methyl-3-hydroxy-hexa-decanoyl-ACP hydro-lyase (EC 4.2.1.59), no gene assigned.
- 14-methyl-trans-hexa-dec-2-enoyl-ACP + H+ + NADH → 14-methyl-hexa-decanoyl-ACP + NAD+ in the cytosol. 14-methyl-trans-hexa-dec-2-enoyl-ACPNAD+ oxidoreductase (A-specific) (EC 1.3.1.9), no gene assigned.
- acyl carrier protein + CO2 + H2O + Myristoyl-ACP (n-C14:0ACP) + 2 NADP+ → Dodecanoyl-ACP (n-C12:0ACP) + 3 H+ + Malonyl-[acyl-carrier protein] + 2 NADPH in the cytosol. Fatty-acyl-ACP synthase (n-C14:0ACP), reversed, no gene assigned.
- Dodecanoyl-ACP (n-C12:0ACP) + H+ + Malonyl-[acyl-carrier protein] → 3-Oxotetradecanoyl-[acyl-carrier protein] + acyl carrier protein + CO2 in the cytosol. 3-oxoacyl-[acyl-carrier-protein] synthase (n-C14:0) (EC 2.3.1.41), encoded by unknown gene and ERR1203942.contigs.RAST.CDS.3143.
- 3-Oxotetradecanoyl-[acyl-carrier protein] + H+ + NADPH ⇌ (R)-3-Hydroxytetradecanoyl-[acyl-carrier protein] + NADP+ in the cytosol. 3-oxoacyl-[acyl-carrier-protein] reductase (n-C14:0) (EC 1.1.1.100), encoded by ERR1203942.contigs.RAST.CDS.3142 or ERR1203942.contigs.RAST.CDS.2016 or ERR1203942.contigs.RAST.CDS.500 or ERR1203942.contigs.RAST.CDS.36 or ERR1203942.contigs.RAST.CDS.849 or ERR1203942.contigs.RAST.CDS.2546 or ERR1203942.contigs.RAST.CDS.951.
- H+ + Malonyl-[acyl-carrier protein] + Octanoyl-ACP (n-C8:0ACP) → 3-Oxodecanoyl-[acyl-carrier protein] + acyl carrier protein + CO2 in the cytosol. 3-oxoacyl-[acyl-carrier-protein] synthase (n-C10:0) (EC 2.3.1.41), encoded by unknown gene and ERR1203942.contigs.RAST.CDS.3143.
- 3-Oxodecanoyl-[acyl-carrier protein] + H+ + NADPH ⇌ (R)-3-Hydroxydecanoyl-[acyl-carrier protein] + NADP+ in the cytosol. 3-oxoacyl-[acyl-carrier-protein] reductase (n-C10:0) (EC 1.1.1.100), encoded by ERR1203942.contigs.RAST.CDS.2016 or ERR1203942.contigs.RAST.CDS.500 or ERR1203942.contigs.RAST.CDS.3142 or ERR1203942.contigs.RAST.CDS.849 or ERR1203942.contigs.RAST.CDS.36 or ERR1203942.contigs.RAST.CDS.951 or ERR1203942.contigs.RAST.CDS.2546.
- 10-methyl-undecanoyl-ACP + H+ + Malonyl-[acyl-carrier protein] → 12-methyl-3-oxo-tridecanoyl-ACP + acyl carrier protein + CO2 in the cytosol. 10-methyl-undecanoyl-ACPmalonyl-[acyl-carrier-protein] C-acyltransferase (decarboxylating) (EC 2.3.1.41), encoded by ERR1203942.contigs.RAST.CDS.3143 and unknown gene.
- 12-methyl-3-oxo-tridecanoyl-ACP + H+ + NADPH ⇌ 12-methyl-3-hydroxy-tridecanoyl-ACP + NADP+ in the cytosol. 12-methyl-3-oxo-tridecanoyl-ACPNADP+ oxidoreductase (EC 1.1.1.100), encoded by ERR1203942.contigs.RAST.CDS.3142 or ERR1203942.contigs.RAST.CDS.500 or ERR1203942.contigs.RAST.CDS.2016 or ERR1203942.contigs.RAST.CDS.2546 or ERR1203942.contigs.RAST.CDS.951 or ERR1203942.contigs.RAST.CDS.36 or ERR1203942.contigs.RAST.CDS.849.
- 11-methyl-dodecanoyl-ACP + H+ + Malonyl-[acyl-carrier protein] → 13-methyl-3-oxo-tetra-decanoyl-ACP + acyl carrier protein + CO2 in the cytosol. 11-methyl-dodecanoyl-ACPmalonyl-[acyl-carrier-protein] C-acyltransferase (decarboxylating) (EC 2.3.1.41), encoded by ERR1203942.contigs.RAST.CDS.3143 and unknown gene.
- 13-methyl-3-oxo-tetra-decanoyl-ACP + H+ + NADPH ⇌ 13-methyl-3-hydroxy-tetra-decanoyl-ACP + NADP+ in the cytosol. 13-methyl-3-oxo-tetra-decanoyl-ACPNADP+ oxidoreductase (EC 1.1.1.100), encoded by ERR1203942.contigs.RAST.CDS.3142 or ERR1203942.contigs.RAST.CDS.500 or ERR1203942.contigs.RAST.CDS.2016 or ERR1203942.contigs.RAST.CDS.2546 or ERR1203942.contigs.RAST.CDS.951 or ERR1203942.contigs.RAST.CDS.36 or ERR1203942.contigs.RAST.CDS.849.
- 13-methyl-3-hydroxy-tetra-decanoyl-ACP → 13-methyl-trans-tetra-dec-2-enoyl-ACP + H2O in the cytosol. 13-methyl-3-hydroxy-tetra-decanoyl-ACP hydro-lyase (EC 4.2.1.59), no gene assigned.
- 13-methyl-trans-tetra-dec-2-enoyl-ACP + H+ + NADH → 13-methyl-tetra-decanoyl-ACP + NAD+ in the cytosol. 13-methyl-trans-tetra-dec-2-enoyl-ACPNAD+ oxidoreductase (A-specific) (EC 1.3.1.9), no gene assigned.
- 13-methyl-tetra-decanoyl-ACP + H+ + Malonyl-[acyl-carrier protein] → 15-methyl-3-oxo-hexa-decanoyl-ACP + acyl carrier protein + CO2 in the cytosol. 13-methyl-tetra-decanoyl-ACPmalonyl-[acyl-carrier-protein] C-acyltransferase (decarboxylating) (EC 2.3.1.41), encoded by unknown gene and ERR1203942.contigs.RAST.CDS.3143.
- 15-methyl-3-oxo-hexa-decanoyl-ACP + H+ + NADPH ⇌ 15-methyl-3-hydroxy-hexa-decanoyl-ACP + NADP+ in the cytosol. 15-methyl-3-oxo-hexa-decanoyl-ACPNADP+ oxidoreductase (EC 1.1.1.100), encoded by ERR1203942.contigs.RAST.CDS.3142 or ERR1203942.contigs.RAST.CDS.2016 or ERR1203942.contigs.RAST.CDS.500 or ERR1203942.contigs.RAST.CDS.2546 or ERR1203942.contigs.RAST.CDS.951 or ERR1203942.contigs.RAST.CDS.36 or ERR1203942.contigs.RAST.CDS.849.
- 15-methyl-3-hydroxy-hexa-decanoyl-ACP → 15-methyl-trans-hexa-dec-2-enoyl-ACP + H2O in the cytosol. 15-methyl-3-hydroxy-hexa-decanoyl-ACP hydro-lyase (EC 4.2.1.59), no gene assigned.
- 15-methyl-trans-hexa-dec-2-enoyl-ACP + H+ + NADH → 15-methyl-hexa-decanoyl-ACP + NAD+ in the cytosol. 15-methyl-trans-hexa-dec-2-enoyl-ACPNAD+ oxidoreductase (A-specific) (EC 1.3.1.9), no gene assigned.
- Decanoyl-ACP (n-C10:0ACP) + H+ + Malonyl-[acyl-carrier protein] → 3-Oxododecanoyl-[acyl-carrier protein] + acyl carrier protein + CO2 in the cytosol. 3-oxoacyl-[acyl-carrier-protein] synthase (n-C12:0) (EC 2.3.1.41), encoded by unknown gene and ERR1203942.contigs.RAST.CDS.3143.
- 3-Oxododecanoyl-[acyl-carrier protein] + H+ + NADPH ⇌ (R)-3-Hydroxydodecanoyl-[acyl-carrier protein] + NADP+ in the cytosol. 3-oxoacyl-[acyl-carrier-protein] reductase (n-C12:0) (EC 1.1.1.100), encoded by ERR1203942.contigs.RAST.CDS.2546 or ERR1203942.contigs.RAST.CDS.951 or ERR1203942.contigs.RAST.CDS.849 or ERR1203942.contigs.RAST.CDS.36 or ERR1203942.contigs.RAST.CDS.3142 or ERR1203942.contigs.RAST.CDS.2016 or ERR1203942.contigs.RAST.CDS.500.
- 12-methyl-tridecanoyl-ACP + H+ + Malonyl-[acyl-carrier protein] → 14-methyl-3-oxo-pentadecanoyl-ACP + acyl carrier protein + CO2 in the cytosol. 12-methyl-tridecanoyl-ACPmalonyl-[acyl-carrier-protein] C-acyltransferase (decarboxylating) (EC 2.3.1.41), encoded by ERR1203942.contigs.RAST.CDS.3143 and unknown gene.
- 14-methyl-3-oxo-pentadecanoyl-ACP + H+ + NADPH ⇌ 14-methyl-3-hydroxy-pentadecanoyl-ACP + NADP+ in the cytosol. 14-methyl-3-oxo-pentadecanoyl-ACPNADP+ oxidoreductase (EC 1.1.1.100), encoded by ERR1203942.contigs.RAST.CDS.3142 or ERR1203942.contigs.RAST.CDS.2016 or ERR1203942.contigs.RAST.CDS.500 or ERR1203942.contigs.RAST.CDS.2546 or ERR1203942.contigs.RAST.CDS.951 or ERR1203942.contigs.RAST.CDS.849 or ERR1203942.contigs.RAST.CDS.36.
- H+ + Malonyl-[acyl-carrier protein] + Myristoyl-ACP (n-C14:0ACP) → 3-Oxohexadecanoyl-[acyl-carrier protein] + acyl carrier protein + CO2 in the cytosol. 3-oxoacyl-[acyl-carrier-protein] synthase (n-C16:0) (EC 2.3.1.41), encoded by unknown gene and ERR1203942.contigs.RAST.CDS.3143.
- 3-Oxohexadecanoyl-[acyl-carrier protein] + H+ + NADPH ⇌ R-3-hydroxypalmitoyl-[acyl-carrier protein] + NADP+ in the cytosol. 3-oxoacyl-[acyl-carrier-protein] reductase (n-C16:0) (EC 1.1.1.100), encoded by ERR1203942.contigs.RAST.CDS.3142 or ERR1203942.contigs.RAST.CDS.2016 or ERR1203942.contigs.RAST.CDS.500 or ERR1203942.contigs.RAST.CDS.849 or ERR1203942.contigs.RAST.CDS.36 or ERR1203942.contigs.RAST.CDS.2546 or ERR1203942.contigs.RAST.CDS.951.
- H+ + Malonyl-[acyl-carrier protein] + Palmitoyl-ACP (n-C16:0ACP) → 3-Oxooctadecanoyl-[acyl-carrier protein] + acyl carrier protein + CO2 in the cytosol. 3-oxoacyl-[acyl-carrier-protein] synthase (n-C18:0) (EC 2.3.1.41), encoded by ERR1203942.contigs.RAST.CDS.3143 and unknown gene.
- 3-Oxooctadecanoyl-[acyl-carrier protein] + H+ + NADPH ⇌ (R)-3-Hydroxyoctadecanoyl-[acyl-carrier protein] + NADP+ in the cytosol. 3-oxoacyl-[acyl-carrier-protein] reductase (n-C18:0) (EC 1.1.1.100), encoded by ERR1203942.contigs.RAST.CDS.36 or ERR1203942.contigs.RAST.CDS.849 or ERR1203942.contigs.RAST.CDS.2546 or ERR1203942.contigs.RAST.CDS.951 or ERR1203942.contigs.RAST.CDS.3142 or ERR1203942.contigs.RAST.CDS.2016 or ERR1203942.contigs.RAST.CDS.500.
- 2-methylpropionyl-ACP,isobutyryl-ACP + H+ + Malonyl-[acyl-carrier protein] → 4-methyl-3-oxo-pentanoyl-ACP + acyl carrier protein + CO2 in the cytosol. 2-methylpropionyl-ACPmalonyl-[acyl-carrier-protein] C-acyltransferase (decarboxylating) (EC 2.3.1.41), encoded by unknown gene and ERR1203942.contigs.RAST.CDS.3143.
- 4-methyl-3-oxo-pentanoyl-ACP + H+ + NADPH ⇌ 4-methyl-3-hydroxy-pentanoyl-ACP + NADP+ in the cytosol. 4-methyl-3-oxo-pentanoyl-ACPNADP+ oxidoreductase (EC 1.1.1.100), encoded by ERR1203942.contigs.RAST.CDS.951 or ERR1203942.contigs.RAST.CDS.2546 or ERR1203942.contigs.RAST.CDS.36 or ERR1203942.contigs.RAST.CDS.849 or ERR1203942.contigs.RAST.CDS.2016 or ERR1203942.contigs.RAST.CDS.500 or ERR1203942.contigs.RAST.CDS.3142.
- 3-methylbutanoyl-ACP,isovaleryl-ACP + H+ + Malonyl-[acyl-carrier protein] → 5-methyl-3-oxo-hexanoyl-ACP + acyl carrier protein + CO2 in the cytosol. 3-methylbutanoyl-ACPmalonyl-[acyl-carrier-protein] C-acyltransferase (decarboxylating) (EC 2.3.1.41), encoded by ERR1203942.contigs.RAST.CDS.3143 and unknown gene.
- 5-methyl-3-oxo-hexanoyl-ACP + H+ + NADPH ⇌ 5-methyl-3-hydroxy-hexanoyl-ACP + NADP+ in the cytosol. 5-methyl-3-oxo-hexanoyl-ACPNADP+ oxidoreductase (EC 1.1.1.100), encoded by ERR1203942.contigs.RAST.CDS.36 or ERR1203942.contigs.RAST.CDS.849 or ERR1203942.contigs.RAST.CDS.951 or ERR1203942.contigs.RAST.CDS.2546 or ERR1203942.contigs.RAST.CDS.500 or ERR1203942.contigs.RAST.CDS.2016 or ERR1203942.contigs.RAST.CDS.3142.
- 5-methyl-3-hydroxy-hexanoyl-ACP → 5-methyl-trans-hex-2-enoyl-ACP + H2O in the cytosol. 5-methyl-3-hydroxy-hexanoyl-ACP hydro-lyase (EC 4.2.1.59), no gene assigned.
- 5-methyl-trans-hex-2-enoyl-ACP + H+ + NADH → 5-methyl-hexanoyl-ACP + NAD+ in the cytosol. 5-methyl-trans-hex-2-enoyl-ACPNAD+ oxidoreductase (A-specific) (EC 1.3.1.9), no gene assigned.
- 5-methyl-hexanoyl-ACP + H+ + Malonyl-[acyl-carrier protein] → 7-methyl-3-oxo-octanoyl-ACP + acyl carrier protein + CO2 in the cytosol. 5-methyl-hexanoyl-ACPmalonyl-[acyl-carrier-protein] C-acyltransferase (decarboxylating) (EC 2.3.1.41), encoded by unknown gene and ERR1203942.contigs.RAST.CDS.3143.
- 7-methyl-3-oxo-octanoyl-ACP + H+ + NADPH ⇌ 7-methyl-3-hydroxy-octanoyl-ACP + NADP+ in the cytosol. 7-methyl-3-oxo-octanoyl-ACPNADP+ oxidoreductase (EC 1.1.1.100), encoded by ERR1203942.contigs.RAST.CDS.2016 or ERR1203942.contigs.RAST.CDS.500 or ERR1203942.contigs.RAST.CDS.3142 or ERR1203942.contigs.RAST.CDS.849 or ERR1203942.contigs.RAST.CDS.36 or ERR1203942.contigs.RAST.CDS.951 or ERR1203942.contigs.RAST.CDS.2546.
- 7-methyl-3-hydroxy-octanoyl-ACP → 7-methyl-trans-oct-2-enoyl-ACP + H2O in the cytosol. 7-methyl-3-hydroxy-octanoyl-ACP hydro-lyase (EC 4.2.1.59), no gene assigned.
- 7-methyl-trans-oct-2-enoyl-ACP + H+ + NADPH → 7-methyl-octanoyl-ACP + NADP+ in the cytosol. 7mtoct2eACP[c][e]:nad[c]P+ oxidoreductase (A-specific) (EC 1.3.1.10), no gene assigned.
- 7-methyl-octanoyl-ACP + H+ + Malonyl-[acyl-carrier protein] → 9-methyl-3-oxo-decanoyl-ACP + acyl carrier protein + CO2 in the cytosol. 7-methyl-octanoyl-ACPmalonyl-[acyl-carrier-protein] C-acyltransferase (decarboxylating) (EC 2.3.1.41), encoded by ERR1203942.contigs.RAST.CDS.3143 and unknown gene.
- 9-methyl-3-oxo-decanoyl-ACP + H+ + NADPH ⇌ 9-methyl-3-hydroxy-decanoyl-ACP + NADP+ in the cytosol. 9-methyl-3-oxo-decanoyl-ACPNADP+ oxidoreductase (EC 1.1.1.100), encoded by ERR1203942.contigs.RAST.CDS.3142 or ERR1203942.contigs.RAST.CDS.2016 or ERR1203942.contigs.RAST.CDS.500 or ERR1203942.contigs.RAST.CDS.849 or ERR1203942.contigs.RAST.CDS.36 or ERR1203942.contigs.RAST.CDS.2546 or ERR1203942.contigs.RAST.CDS.951.
- 9-methyl-3-hydroxy-decanoyl-ACP → 9-methyl-trans-dec-2-enoyl-ACP + H2O in the cytosol. 9-methyl-3-hydroxy-decanoyl-ACP hydro-lyase (EC 4.2.1.59), no gene assigned.
- 9-methyl-trans-dec-2-enoyl-ACP + H+ + NADH → 9-methyl-decanoyl-ACP + NAD+ in the cytosol. 9-methyl-trans-dec-2-enoyl-ACPNAD+ oxidoreductase (A-specific) (EC 1.3.1.9), no gene assigned.
- 9-methyl-decanoyl-ACP + H+ + Malonyl-[acyl-carrier protein] → 11-methyl-3-oxo-dodecanoyl-ACP + acyl carrier protein + CO2 in the cytosol. 9-methyl-decanoyl-ACPmalonyl-[acyl-carrier-protein] C-acyltransferase (decarboxylating) (EC 2.3.1.41), encoded by ERR1203942.contigs.RAST.CDS.3143 and unknown gene.
- 11-methyl-3-oxo-dodecanoyl-ACP + H+ + NADPH ⇌ 11-methyl-3-hydroxy-dodecanoyl-ACP + NADP+ in the cytosol. 11-methyl-3-oxo-dodecanoyl-ACPNADP+ oxidoreductase (EC 1.1.1.100), encoded by ERR1203942.contigs.RAST.CDS.951 or ERR1203942.contigs.RAST.CDS.2546 or ERR1203942.contigs.RAST.CDS.36 or ERR1203942.contigs.RAST.CDS.849 or ERR1203942.contigs.RAST.CDS.2016 or ERR1203942.contigs.RAST.CDS.500 or ERR1203942.contigs.RAST.CDS.3142.
- 11-methyl-3-hydroxy-dodecanoyl-ACP → 11-methyl-trans-dodec-2-enoyl-ACP + H2O in the cytosol. 11-methyl-3-hydroxy-dodecanoyl-ACP hydro-lyase (EC 4.2.1.59), no gene assigned.
- 11-methyl-trans-dodec-2-enoyl-ACP + H+ + NADH → 11-methyl-dodecanoyl-ACP + NAD+ in the cytosol. 11-methyl-trans-dodec-2-enoyl-ACPNAD+ oxidoreductase (A-specific) (EC 1.3.1.9), no gene assigned.
- 2-methylbutanoyl-ACP,2-methylbutyryl-ACP + H+ + Malonyl-[acyl-carrier protein] → 4-methyl-3-oxo-hexanoyl-ACP + acyl carrier protein + CO2 in the cytosol. 4-methyl-3-oxo-hexanoyl-ACPmalonyl-[acyl-carrier-protein] C-acyltransferase (decarboxylating) (EC 2.3.1.41), encoded by ERR1203942.contigs.RAST.CDS.3143 and unknown gene.
- 4-methyl-3-oxo-hexanoyl-ACP + H+ + NADPH ⇌ 4-methyl-3-hydroxy-hexanoyl-ACP + NADP+ in the cytosol. 4-methyl-3-oxo-hexanoyl-ACPNADP+ oxidoreductase (EC 1.1.1.100), encoded by ERR1203942.contigs.RAST.CDS.36 or ERR1203942.contigs.RAST.CDS.849 or ERR1203942.contigs.RAST.CDS.951 or ERR1203942.contigs.RAST.CDS.2546 or ERR1203942.contigs.RAST.CDS.500 or ERR1203942.contigs.RAST.CDS.2016 or ERR1203942.contigs.RAST.CDS.3142.
- 4-methyl-3-hydroxy-hexanoyl-ACP → 4-methyl-trans-hex-2-enoyl-ACP + H2O in the cytosol. 4-methyl-3-hydroxy-hexanoyl-ACP hydro-lyase (EC 4.2.1.59), no gene assigned.
- 4-methyl-trans-hex-2-enoyl-ACP + H+ + NADH → 4-methyl-hexanoyl-ACP + NAD+ in the cytosol. 4-methyl-trans-hex-2-enoyl-ACPNAD+ oxidoreductase (A-specific) (EC 1.3.1.9), no gene assigned.
- 4-methyl-hexanoyl-ACP + H+ + Malonyl-[acyl-carrier protein] → 6-methyl-3-oxo-octanoyl-ACP + acyl carrier protein + CO2 in the cytosol. 4-methyl-hexanoyl-ACPmalonyl-[acyl-carrier-protein] C-acyltransferase (decarboxylating) (EC 2.3.1.41), encoded by ERR1203942.contigs.RAST.CDS.3143 and unknown gene.
- 6-methyl-3-oxo-octanoyl-ACP + H+ + NADPH ⇌ 6-methyl-3-hydroxy-octanoyl-ACP + NADP+ in the cytosol. 6-methyl-3-oxo-octanoyl-ACPNADP+ oxidoreductase (EC 1.1.1.100), encoded by ERR1203942.contigs.RAST.CDS.3142 or ERR1203942.contigs.RAST.CDS.2016 or ERR1203942.contigs.RAST.CDS.500 or ERR1203942.contigs.RAST.CDS.2546 or ERR1203942.contigs.RAST.CDS.951 or ERR1203942.contigs.RAST.CDS.849 or ERR1203942.contigs.RAST.CDS.36.
- 6-methyl-3-hydroxy-octanoyl-ACP → 6-methyl-trans-oct-2-enoyl-ACP + H2O in the cytosol. 6-methyl-3-hydroxy-octanoyl-ACP hydro-lyase (EC 4.2.1.59), no gene assigned.
- 6-methyl-trans-oct-2-enoyl-ACP + H+ + NADH → 6-methyl-octanoyl-ACP + NAD+ in the cytosol. 6-methyl-trans-oct-2-enoyl-ACPNAD+ oxidoreductase (A-specific) (EC 1.3.1.9), no gene assigned.
- 6-methyl-octanoyl-ACP + H+ + Malonyl-[acyl-carrier protein] → 8-methyl-3-oxo-decanoyl-ACP + acyl carrier protein + CO2 in the cytosol. 6-methyl-octanoyl-ACPmalonyl-[acyl-carrier-protein] C-acyltransferase (decarboxylating) (EC 2.3.1.41), encoded by ERR1203942.contigs.RAST.CDS.3143 and unknown gene.
- 8-methyl-3-oxo-decanoyl-ACP + H+ + NADPH ⇌ 8-methyl-3-hydroxy-decanoyl-ACP + NADP+ in the cytosol. 8-methyl-3-oxo-decanoyl-ACPNADP+ oxidoreductase (EC 1.1.1.100), encoded by ERR1203942.contigs.RAST.CDS.3142 or ERR1203942.contigs.RAST.CDS.2016 or ERR1203942.contigs.RAST.CDS.500 or ERR1203942.contigs.RAST.CDS.2546 or ERR1203942.contigs.RAST.CDS.951 or ERR1203942.contigs.RAST.CDS.36 or ERR1203942.contigs.RAST.CDS.849.
- 8-methyl-3-hydroxy-decanoyl-ACP → 8-methyl-trans-dec-2-enoyl-ACP + H2O in the cytosol. 8-methyl-3-hydroxy-decanoyl-ACP hydro-lyase (EC 4.2.1.59), no gene assigned.
- 8-methyl-trans-dec-2-enoyl-ACP + H+ + NADH → 8-methyl-decanoyl-ACP + NAD+ in the cytosol. 8-methyl-trans-dec-2-enoyl-ACPNAD+ oxidoreductase (A-specific) (EC 1.3.1.9), no gene assigned.
- 8-methyl-decanoyl-ACP + H+ + Malonyl-[acyl-carrier protein] → 10-methyl-3-oxo-dodecanoyl-ACP + acyl carrier protein + CO2 in the cytosol. 8-methyl-decanoyl-ACPmalonyl-[acyl-carrier-protein] C-acyltransferase (decarboxylating) (EC 2.3.1.41), encoded by ERR1203942.contigs.RAST.CDS.3143 and unknown gene.
- 10-methyl-3-oxo-dodecanoyl-ACP + H+ + NADPH ⇌ 10-methyl-3-hydroxy-dodecanoyl-ACP + NADP+ in the cytosol. 10-methyl-3-oxo-dodecanoyl-ACPNADP+ oxidoreductase (EC 1.1.1.100), encoded by ERR1203942.contigs.RAST.CDS.951 or ERR1203942.contigs.RAST.CDS.2546 or ERR1203942.contigs.RAST.CDS.36 or ERR1203942.contigs.RAST.CDS.849 or ERR1203942.contigs.RAST.CDS.2016 or ERR1203942.contigs.RAST.CDS.500 or ERR1203942.contigs.RAST.CDS.3142.
- 4-methyl-pentanoyl-ACP + H+ + Malonyl-[acyl-carrier protein] → 6-methyl-3-oxo-heptanoyl-ACP + acyl carrier protein + CO2 in the cytosol. 4-methyl-pentanoyl-ACPmalonyl-[acyl-carrier-protein] C-acyltransferase (decarboxylating) (EC 2.3.1.41), encoded by unknown gene and ERR1203942.contigs.RAST.CDS.3143.
- 6-methyl-3-oxo-heptanoyl-ACP + H+ + NADPH ⇌ 6-methyl-3-hydroxy-heptanoyl-ACP + NADP+ in the cytosol. 6-methyl-3-oxo-heptanoyl-ACPNADP+ oxidoreductase (EC 1.1.1.100), encoded by ERR1203942.contigs.RAST.CDS.951 or ERR1203942.contigs.RAST.CDS.2546 or ERR1203942.contigs.RAST.CDS.849 or ERR1203942.contigs.RAST.CDS.36 or ERR1203942.contigs.RAST.CDS.2016 or ERR1203942.contigs.RAST.CDS.500 or ERR1203942.contigs.RAST.CDS.3142.
- Butyryl-ACP (n-C4:0ACP) + H+ + Malonyl-[acyl-carrier protein] → 3-Oxohexanoyl-[acyl-carrier protein] + acyl carrier protein + CO2 in the cytosol. 3-oxoacyl-[acyl-carrier-protein] synthase (n-C6:0) (EC 2.3.1.41), encoded by ERR1203942.contigs.RAST.CDS.3143 and unknown gene.
- 3-Oxohexanoyl-[acyl-carrier protein] + H+ + NADPH ⇌ (R)-3-Hydroxyhexanoyl-[acyl-carrier protein] + NADP+ in the cytosol. 3-oxoacyl-[acyl-carrier-protein] reductase (n-C6:0) (EC 1.1.1.100), encoded by ERR1203942.contigs.RAST.CDS.3142 or ERR1203942.contigs.RAST.CDS.500 or ERR1203942.contigs.RAST.CDS.2016 or ERR1203942.contigs.RAST.CDS.36 or ERR1203942.contigs.RAST.CDS.849 or ERR1203942.contigs.RAST.CDS.2546 or ERR1203942.contigs.RAST.CDS.951.
- 6-methyl-heptanoyl-ACP + H+ + Malonyl-[acyl-carrier protein] → 8-methyl-3-oxo-nonanoyl-ACP + acyl carrier protein + CO2 in the cytosol. 6-methyl-heptanoyl-ACPmalonyl-[acyl-carrier-protein] C-acyltransferase (decarboxylating) (EC 2.3.1.41), encoded by unknown gene and ERR1203942.contigs.RAST.CDS.3143.
- 8-methyl-3-oxo-nonanoyl-ACP + H+ + NADPH ⇌ 8-methyl-3-hydroxy-nonanoyl-ACP + NADP+ in the cytosol. 8-methyl-3-oxo-nonanoyl-ACPNADP+ oxidoreductase (EC 1.1.1.100), encoded by ERR1203942.contigs.RAST.CDS.951 or ERR1203942.contigs.RAST.CDS.2546 or ERR1203942.contigs.RAST.CDS.849 or ERR1203942.contigs.RAST.CDS.36 or ERR1203942.contigs.RAST.CDS.2016 or ERR1203942.contigs.RAST.CDS.500 or ERR1203942.contigs.RAST.CDS.3142.
- H+ + Hexanoyl-ACP (n-C6:0ACP) + Malonyl-[acyl-carrier protein] → 3-Oxooctanoyl-[acyl-carrier protein] + acyl carrier protein + CO2 in the cytosol. 3-oxoacyl-[acyl-carrier-protein] synthase (n-C8:0) (EC 2.3.1.41), encoded by ERR1203942.contigs.RAST.CDS.3143 and unknown gene.
- 3-Oxooctanoyl-[acyl-carrier protein] + H+ + NADPH ⇌ (R)-3-Hydroxyoctanoyl-[acyl-carrier protein] + NADP+ in the cytosol. 3-oxoacyl-[acyl-carrier-protein] reductase (n-C8:0) (EC 1.1.1.100), encoded by ERR1203942.contigs.RAST.CDS.2016 or ERR1203942.contigs.RAST.CDS.500 or ERR1203942.contigs.RAST.CDS.3142 or ERR1203942.contigs.RAST.CDS.849 or ERR1203942.contigs.RAST.CDS.36 or ERR1203942.contigs.RAST.CDS.951 or ERR1203942.contigs.RAST.CDS.2546.
- 8-methyl-nonanoyl-ACP + H+ + Malonyl-[acyl-carrier protein] → 10-methyl-3-oxo-undecanoyl-ACP + acyl carrier protein + CO2 in the cytosol. 8-methyl-nonanoyl-ACPmalonyl-[acyl-carrier-protein] C-acyltransferase (decarboxylating) (EC 2.3.1.41), encoded by ERR1203942.contigs.RAST.CDS.3143 and unknown gene.
- 10-methyl-3-oxo-undecanoyl-ACP + H+ + NADPH ⇌ 10-methyl-3-hydroxy-undecanoyl-ACP + NADP+ in the cytosol. 10-methyl-3-oxo-undecanoyl-ACPNADP+ oxidoreductase (EC 1.1.1.100), encoded by ERR1203942.contigs.RAST.CDS.3142 or ERR1203942.contigs.RAST.CDS.2016 or ERR1203942.contigs.RAST.CDS.500 or ERR1203942.contigs.RAST.CDS.2546 or ERR1203942.contigs.RAST.CDS.951 or ERR1203942.contigs.RAST.CDS.36 or ERR1203942.contigs.RAST.CDS.849.
- Acetyl-ACP + H+ + Malonyl-[acyl-carrier protein] → acyl carrier protein + Acetoacetyl-ACP + CO2 in the cytosol. beta-ketoacyl-ACP synthase (EC 2.3.1.41), encoded by ERR1203942.contigs.RAST.CDS.3143 and unknown gene.
- Acetoacetyl-ACP + H+ + NADPH ⇌ (3R)-3-Hydroxyacyl-[acyl-carrier protein] + NADP+ in the cytosol. 3-oxoacyl-[acyl-carrier-protein] reductase (n-C4:0) (EC 1.1.1.100), encoded by ERR1203942.contigs.RAST.CDS.500 or ERR1203942.contigs.RAST.CDS.2016 or ERR1203942.contigs.RAST.CDS.3142 or ERR1203942.contigs.RAST.CDS.951 or ERR1203942.contigs.RAST.CDS.2546 or ERR1203942.contigs.RAST.CDS.36 or ERR1203942.contigs.RAST.CDS.849.

Genes: ERR1203942.contigs.RAST.CDS.2016, ERR1203942.contigs.RAST.CDS.500, ERR1203942.contigs.RAST.CDS.3142, ERR1203942.contigs.RAST.CDS.849, ERR1203942.contigs.RAST.CDS.36, ERR1203942.contigs.RAST.CDS.951, ERR1203942.contigs.RAST.CDS.2546, ERR1203942.contigs.RAST.CDS.3143, ERR1203942.contigs.RAST.CDS.1360, ERR1203942.contigs.RAST.CDS.1339, ERR1203942.contigs.RAST.CDS.2218